MapMan bin: RNA processing > pre-mRNA splicing > U12-type-intron-specific minor spliceosome > U11/U12 small nuclear ribonucleoprotein particle (snRNP)
Species: Schrenkiella parvula
Database: MapMan bin assignment (PLAZA 5.0)
Identifier: 16.2.4.2
Parent bin: RNA processing > pre-mRNA splicing > U12-type-intron-specific minor spliceosome
Child terms with annotated genes: RNA processing > pre-mRNA splicing > U12-type-intron-specific minor spliceosome > U11/U12 small nuclear ribonucleoprotein particle (snRNP) > protein factor (U11/U12-20K) (1); RNA processing > pre-mRNA splicing > U12-type-intron-specific minor spliceosome > U11/U12 small nuclear ribonucleoprotein particle (snRNP) > protein factor (U11/U12-25K) (1); RNA processing > pre-mRNA splicing > U12-type-intron-specific minor spliceosome > U11/U12 small nuclear ribonucleoprotein particle (snRNP) > RNA chaperone (U11/U12-31K) (1); RNA processing > pre-mRNA splicing > U12-type-intron-specific minor spliceosome > U11/U12 small nuclear ribonucleoprotein particle (snRNP) > protein factor (U11/U12-65K) (1)

RNA processing > pre-mRNA splicing > U12-type-intron-specific minor spliceosome > U11/U12 small nuclear ribonucleoprotein particle (snRNP) > protein factor (U11/U12-20K) (1):
Sp2g21240

RNA processing > pre-mRNA splicing > U12-type-intron-specific minor spliceosome > U11/U12 small nuclear ribonucleoprotein particle (snRNP) > protein factor (U11/U12-25K) (1):
Sp3g06780

RNA processing > pre-mRNA splicing > U12-type-intron-specific minor spliceosome > U11/U12 small nuclear ribonucleoprotein particle (snRNP) > RNA chaperone (U11/U12-31K) (1):
- Sp3g08670

RNA processing > pre-mRNA splicing > U12-type-intron-specific minor spliceosome > U11/U12 small nuclear ribonucleoprotein particle (snRNP) > protein factor (U11/U12-65K) (1):
- Sp1g07840
